Riboflavin metabolism in TM7 phylum sp. oral taxon 952
Subsystem of 2572089.3 (emmamglass/Bacterial_Pathogens_GENRE_Database), a genome-scale metabolic model of TM7 phylum sp. oral taxon 952. It holds 3 reactions and 1 gene.
The model file names no subsystems; reactions are grouped by the subsystem or pathway that their identifiers have in BiGG, VMH, KEGG or MetaCyc, so a group may be only a fragment of its pathway.
Gene identifiers with a prefix, such as sbr:SY1_23010, appear to be sequence matches in KEGG and can belong to other species.

1. ATP:riboflavin 5'-phosphotransferase, EC 2.7.1.26
   Riboflavin + ATP <-> FMN + ADP  (cytosol)
   Genes: sbr:SY1_23010

2. ATP:FMN adenylyltransferase, EC 2.7.7.2
   ATP + FMN -> FAD + PPi  (cytosol)
   Genes: sbr:SY1_23010

3. FAD nucleotidohydrolase, EC 3.6.1.18, 3.6.1.9
   FAD + H2O -> FMN + AMP + 2 H+  (cytosol)